# RNA biosynthesis > transcriptional regulation > transcriptional repression > LEUNIG-SEUSS repressor complex

Organism: Anthoceros agrestis
Source: MapMan bin assignment (PLAZA 5.0)

RNA biosynthesis > transcriptional regulation > transcriptional repression > LEUNIG-SEUSS repressor complex > component LUG/LUH (2):
AagrBONN_evm.TU.Sc2ySwM_362.1951, AagrBONN_evm.TU.Sc2ySwM_362.1950

RNA biosynthesis > transcriptional regulation > transcriptional repression > LEUNIG-SEUSS repressor complex > adapter component SEU/SLK (2):
AagrBONN_evm.TU.Sc2ySwM_228.4589 AagrBONN_evm.TU.Sc2ySwM_368.1155

Identifier: 15.5.51.6
Parent bin: RNA biosynthesis > transcriptional regulation > transcriptional repression
Child terms with annotated genes: RNA biosynthesis > transcriptional regulation > transcriptional repression > LEUNIG-SEUSS repressor complex > component LUG/LUH (2); RNA biosynthesis > transcriptional regulation > transcriptional repression > LEUNIG-SEUSS repressor complex > adapter component SEU/SLK (2)
